# One carbon pool by folate - Microbacterium pratiae 2P06AB
KEGG pathway mpra00670
Organism: Microbacterium pratiae 2P06AB
Genes are placed on KEGG's reference pathway by orthology. The organism may not use every step.
Only part of this genome's gene assignments is listed here.
Class: Metabolism > Metabolism of cofactors and vitamins

Reactions:
* Tetrahydrofolate <=> 5,10-Methylenetetrahydrofolate. [Protein]-S8-aminomethyldihydrolipoyllysine + Tetrahydrofolate <=> Dihydrolipoylprotein + 5,10-Methylenetetrahydrofolate + Ammonia (R04125, EC 2.1.2.10). Catalysed by glycine cleavage system T protein (aminomethyltransferase): gcvT (AA0Y20_11725).
* 5,10-Methenyltetrahydrofolate => Folinic acid. Folinic acid <=> 5,10-Methenyltetrahydrofolate + H2O (R02300, EC 2.1.2.10). Catalysed by glycine cleavage system T protein (aminomethyltransferase): gcvT.
* 10-Formyltetrahydrofolate => Tetrahydrofolate. 10-Formyltetrahydrofolate + H2O <=> Formate + Tetrahydrofolate (R00944, EC 3.5.1.10). Catalysed by formyltetrahydrofolate deformylase: purU (AA0Y20_04905).

Other genes on the map:
* lpdA (AA0Y20_08570): dihydrolipoyl dehydrogenase [K00382; EC 1.8.1.4]
* lpdA (AA0Y20_09335): dihydrolipoyl dehydrogenase [K00382; EC 1.8.1.4]
